Pyridoxal 5'-phosphate biosynthesis in Verruconis gallopava

Class: Cofactor biosynthesis. Proteins placed by automatic annotation (unreviewed entries).

Member: pyridoxal 5'-phosphate synthase (glutamine hydrolyzing) (EC 4.3.3.6). Genes: PV09_00366 (A0A0D2AS42)
  aldehydo-D-ribose 5-phosphate + D-glyceraldehyde 3-phosphate + L-glutamine = pyridoxal 5'-phosphate + L-glutamate + phosphate + 3 H2O + H(+) [RHEA:31507]
